Organism: Methyloglobulus morosus KoM1. Proteins placed by automatic annotation (unreviewed entries).

Sub-pathway: L-isoleucine from 2-oxobutanoate
Step 2 of 4: ketol-acid reductoisomerase (NADP(+)) (EC 1.1.1.86); ketol-acid reductoisomerase [NAD(P)(+)] (EC 1.1.1.383). Genes: ilvC (MGMO_137c00020, V5BXM8)
  (2R)-2,3-dihydroxy-3-methylbutanoate + NADP(+) = (2S)-2-acetolactate + NADPH + H(+) [RHEA:22068]
  (2R,3R)-2,3-dihydroxy-3-methylpentanoate + NADP(+) = (S)-2-ethyl-2-hydroxy-3-oxobutanoate + NADPH + H(+) [RHEA:13493]
Step 3 of 4: dihydroxy-acid dehydratase (EC 4.2.1.9). Genes: ilvD (MGMO_111c00270, V5BYH9)
  (2R,3R)-2,3-dihydroxy-3-methylpentanoate = (S)-3-methyl-2-oxopentanoate + H2O [RHEA:27694]
  (2R)-2,3-dihydroxy-3-methylbutanoate = 3-methyl-2-oxobutanoate + H2O [RHEA:24809]
Step 4 of 4: branched-chain-amino-acid transaminase (EC 2.6.1.42). Genes: ilvE (MGMO_61c00400, V5BWU7)
  L-isoleucine + 2-oxoglutarate = (S)-3-methyl-2-oxopentanoate + L-glutamate [RHEA:24801]
  L-valine + 2-oxoglutarate = 3-methyl-2-oxobutanoate + L-glutamate [RHEA:24813]
  L-leucine + 2-oxoglutarate = 4-methyl-2-oxopentanoate + L-glutamate [RHEA:18321]

Pathway: L-isoleucine biosynthesis (amino-acid biosynthesis) in Methyloglobulus morosus KoM1.
